Fructose and mannose metabolism - Pelagibacterium flavum
KEGG pathway pem00051
Organism: Pelagibacterium flavum (Prokaryotes > Bacteria > Alphaproteobacteria > Pelagibacterium)
The steps and any description are KEGG's general ones. This genome's genes are matched to them by orthology.
Class: Metabolism > Carbohydrate metabolism

## GDP-Man biosynthesis, Man => GDP-Man (module M01015, partly present)
1) D-Mannose => D-Mannose 6-phosphate. Reaction R01326. No gene is listed for this step.
2) D-Mannose 6-phosphate <=> D-Mannose 1-phosphate (R01818, EC 5.4.2.8). Catalysed by phosphomannomutase: OF122_02500.
3) D-Mannose 1-phosphate => GDP-mannose. GTP + D-Mannose 1-phosphate <=> Diphosphate + GDP-mannose (R00885, EC 2.7.7.13). Catalysed by mannose-1-phosphate guanylyltransferase: OF122_02505.

## Further reactions
- D-Fructose => D-Fructose 6-phosphate. ATP + D-Fructose <=> ADP + D-Fructose 6-phosphate (R00760, EC 2.7.1.4). Catalysed by fructokinase: OF122_03805.
- D-Fructose 1,6-bisphosphate => D-Fructose 6-phosphate. D-Fructose 1,6-bisphosphate + H2O <=> D-Fructose 6-phosphate + Orthophosphate (R00762, EC 3.1.3.11). Catalysed by fructose-1,6-bisphosphatase I: OF122_09235; fructose-1,6-bisphosphatase II / sedoheptulose-1,7-bisphosphatase: glpX (OF122_11630).
- D-Fructose 1,6-bisphosphate <=> D-Glyceraldehyde 3-phosphate. D-Fructose 1,6-bisphosphate <=> Glycerone phosphate + D-Glyceraldehyde 3-phosphate (R01068, EC 4.1.2.13). Catalysed by fructose-bisphosphate aldolase, class I: OF122_04410.
- D-Glyceraldehyde 3-phosphate <=> Glycerone phosphate (R01015, EC 5.3.1.1). Catalysed by triosephosphate isomerase (TIM): tpiA (OF122_10865).
- D-Fructose 1-phosphate <=> Glycerone phosphate + D-Glyceraldehyde (R02568, EC 4.1.2.13). Catalysed by fructose-bisphosphate aldolase, class I: OF122_04410.
- D-Mannose => D-Mannose 6-phosphate. Protein N(pi)-phospho-L-histidine + D-Mannose <=> Protein histidine + D-Mannose 6-phosphate (R02630, EC 2.7.1.191). Catalysed by mannose PTS system EIIA component: OF122_19235.
- L-Rhamnose <=> L-Rhamnulose (R02437, EC 5.3.1.14). Catalysed by L-rhamnose isomerase / sugar isomerase: rhaI (OF122_16605).
- alpha-D-Glucose <=> D-Fructose (R00878, EC 5.3.1.5). Catalysed by xylose isomerase: xylA (OF122_00165).
- L-Fucose => L-Fucono-1,5-lactone. L-Fucose + NAD+ <=> L-Fucono-1,5-lactone + NADH + H+ (R08926, EC 1.1.1.122). Catalysed by D-threo-aldose 1-dehydrogenase: OF122_13585.
- L-Fucono-1,5-lactone => L-Fuconate. L-Fucono-1,5-lactone + H2O <=> L-Fuconate (R10689, EC 3.1.1.120). Catalysed by L-fucono-1,5-lactonase: OF122_13590.
- 2-Dehydro-3-deoxy-L-fuconate => 2,4-Diketo-3-deoxy-L-fuconate. 2-Dehydro-3-deoxy-L-fuconate + NAD+ <=> 2,4-Diketo-3-deoxy-L-fuconate + NADH + H+ (R10690, EC 1.1.1.434). Catalysed by 2-dehydro-3-deoxy-L-fuconate 4-dehydrogenase: OF122_13630.
- Mannitol <=> D-Fructose. Mannitol + NAD+ <=> D-Fructose + NADH + H+ (R00868, EC 1.1.1.67). Catalysed by mannitol 2-dehydrogenase: OF122_18040.
